Organism: Trichoderma guizhouense. Proteins placed by automatic annotation (unreviewed entries).

Member: galactokinase (EC 2.7.1.6). Genes: A0O28_0036940 (A0A1T3CN83)
  alpha-D-galactose + ATP = alpha-D-galactose 1-phosphate + ADP + H(+) [RHEA:13553]
Member: UDP-glucose--hexose-1-phosphate uridylyltransferase (EC 2.7.7.12). Genes: A0O28_0076140 (A0A1T3CWF4)
  alpha-D-galactose 1-phosphate + UDP-alpha-D-glucose = alpha-D-glucose 1-phosphate + UDP-alpha-D-galactose [RHEA:13989]
Member: UDP-glucose 4-epimerase (EC 5.1.3.2). Genes: A0O28_0075910 (A0A1T3CWE7)
  UDP-alpha-D-glucose = UDP-alpha-D-galactose [RHEA:22168]

Pathway: galactose metabolism (carbohydrate metabolism) in Trichoderma guizhouense.
